Amino acid metabolism > degradation > threonine
Eragrostis curvula, MapMan bin assignment (PLAZA 5.0)

Identifier: 4.2.5
Parent bin: Amino acid metabolism > degradation
Child terms with annotated genes: Amino acid metabolism > degradation > threonine > threonine aldolase (4); Amino acid metabolism > degradation > threonine > threonine dehydratase (1)

Amino acid metabolism > degradation > threonine > threonine aldolase (4):
EJB05_38726, EJB05_38727, EJB05_54138, EJB05_54140

Amino acid metabolism > degradation > threonine > threonine dehydratase (1):
EJB05_04896
